Organism: Dioscorea dumetorum
Source: MapMan bin assignment (PLAZA 5.0)

Genes assigned to this bin (2):
- DDU616G0006
- DDU743G0163

MapMan bin: RNA processing > RNA modification > N6-threonylcarbamoylation > KEOPS/EKC threonylcarbamoyl-AMP synthase complex > component CGI121
Identifier: 16.5.2.2.3
Parent bin: RNA processing > RNA modification > N6-threonylcarbamoylation > KEOPS/EKC threonylcarbamoyl-AMP synthase complex
